Protein homeostasis > proteolysis > serine-type peptidase activities > S8-class protease (subtilisin) families > protease (SBT5)
Spirodela polyrhiza, MapMan bin assignment (PLAZA 5.0)

Identifier: 19.4.2.1.5
Parent bin: Protein homeostasis > proteolysis > serine-type peptidase activities > S8-class protease (subtilisin) families

Genes assigned to this bin (9):
- Spipo10G0031500
- Spipo10G0031800
- Spipo10G0031400
- Spipo19G0000900
- Spipo10G0030500
- Spipo10G0032000
- Spipo10G0031600
- Spipo10G0032600
- Spipo10G0031700
